Pathway: Vitamin B6 metabolism - Cellulosimicrobium sp. TH-20
KEGG pathway cet00750
Organism: Cellulosimicrobium sp. TH-20 (Prokaryotes > Bacteria > Actinomycetota > Cellulosimicrobium)
The steps and any description are KEGG's general ones. This genome's genes are matched to them by orthology.
Class: Metabolism > Metabolism of cofactors and vitamins

## Reactions
2-Oxo-3-hydroxy-4-phosphobutanoate <=> O-Phospho-4-hydroxy-L-threonine. O-Phospho-4-hydroxy-L-threonine + 2-Oxoglutarate <=> 2-Oxo-3-hydroxy-4-phosphobutanoate + L-Glutamate (R05085, EC 2.6.1.52). Catalysed by phosphoserine aminotransferase: B8281_07705.
Pyridoxine phosphate => Pyridoxal phosphate. Pyridoxine phosphate + Oxygen <=> Hydrogen peroxide + Pyridoxal phosphate (R00278, EC 1.4.3.5). Catalysed by pyridoxamine 5'-phosphate oxidase: B8281_10510.
D-Ribose 5-phosphate + D-Glyceraldehyde 3-phosphate + L-Glutamine => Pyridoxal phosphate. D-Ribose 5-phosphate + D-Glyceraldehyde 3-phosphate + L-Glutamine <=> Pyridoxal phosphate + L-Glutamate + 3 H2O + Orthophosphate (R10089, EC 4.3.3.6). Catalysed by pyridoxal 5'-phosphate synthase pdxS subunit: B8281_13650; pyridoxal 5'-phosphate synthase pdxT subunit: B8281_13635.
O-Phospho-4-hydroxy-L-threonine => 4-Hydroxy-L-threonine. O-Phospho-4-hydroxy-L-threonine + H2O <=> 4-Hydroxy-L-threonine + Orthophosphate (R05086, EC 4.2.3.1). Catalysed by threonine synthase: B8281_09200.
Pyridoxal => Pyridoxal phosphate. ATP + Pyridoxal <=> ADP + Pyridoxal phosphate (R00174, EC 2.7.1.35). Catalysed by pyridoxine kinase: B8281_11100.
Pyridoxine <=> Pyridoxal. Pyridoxine + Oxygen <=> Pyridoxal + Hydrogen peroxide (R01711, EC 1.4.3.5). Catalysed by pyridoxamine 5'-phosphate oxidase: B8281_10510.
Pyridoxine => Pyridoxine phosphate. ATP + Pyridoxine <=> ADP + Pyridoxine phosphate (R01909, EC 2.7.1.35). Catalysed by pyridoxine kinase: B8281_11100.
Pyridoxamine phosphate => Pyridoxal phosphate. Pyridoxamine phosphate + H2O + Oxygen <=> Pyridoxal phosphate + Ammonia + Hydrogen peroxide (R00277, EC 1.4.3.5). Catalysed by pyridoxamine 5'-phosphate oxidase: B8281_10510.
Pyridoxamine <=> Pyridoxal. Pyridoxamine + H2O + Oxygen <=> Pyridoxal + Ammonia + Hydrogen peroxide (R01710, EC 1.4.3.5). Catalysed by pyridoxamine 5'-phosphate oxidase: B8281_10510.
Pyridoxamine => Pyridoxamine phosphate. ATP + Pyridoxamine <=> ADP + Pyridoxamine phosphate (R02493, EC 2.7.1.35). Catalysed by pyridoxine kinase: B8281_11100.

## Modules complete in this genome
Pyridoxal phosphate biosynthesis, R5P + glyceraldehyde-3P + glutamine => pyridoxal-P (M00916)
